EMBL GEMs Brevundimonas vesicularis FDAARGOS 289: genome-scale metabolic model of Brevundimonas vesicularis FDAARGOS 289
Built automatically with CarveMe from the RefSeq genome (Machado et al. 2018, PMID 30192979).

The model has 1452 reactions, 1068 metabolites and 613 genes. Metabolites by compartment: cytosol 768, periplasm 163, extracellular space 137.
The model file names no subsystems; reactions are grouped by the subsystem or pathway that their identifiers have in BiGG, VMH, KEGG or MetaCyc, so a group may be only a fragment of its pathway.

Subsystems (reactions, genes):
- Exchange and demand reactions: 136, 0
- Cell Envelope Biosynthesis: 116, 45
- Glycerophospholipid metabolism: 114, 14
- Transport, Inner Membrane: 102, 23
- Cofactor and Prosthetic Group Biosynthesis: 101, 85
- Nucleotide Salvage Pathway: 80, 39
- Transport, Outer Membrane Porin: 64, 4
- Alternate Carbon Metabolism: 61, 49
- Membrane Lipid Metabolism: 56, 31
- Inorganic Ion Transport and Metabolism: 38, 18
- Lipopolysaccharide Biosynthesis / Recycling: 34, 20
- Transport: 32, 24
- Transport, extracellular: 32, 14
- Arginine and proline metabolism: 30, 23
- Murein Recycling: 23, 14
- Transport, Outer Membrane: 20, 7
- Purine and Pyrimidine Biosynthesis: 20, 19
- Tyrosine, Tryptophan, and Phenylalanine Metabolism: 19, 21
- Reactions with no subsystem: 19, 10
- Methionine Metabolism: 18, 11
- Oxidative Phosphorylation: 18, 19
- Glycolysis / Gluconeogenesis: 17, 17
- Valine, leucine, and isoleucine metabolism: 16, 13
- Histidine metabolism: 14, 14
- PHAs Metabolism: 14, 1
- Threonine and Lysine Metabolism: 13, 15
- Pentose phosphate pathway: 12, 11
- Murein Biosynthesis: 12, 6
- Citric Acid Cycle: 10, 9
- Cysteine Metabolism: 10, 21
- Pyruvate metabolism: 9, 7
- Glycine and Serine Metabolism: 9, 10
- Folate Metabolism: 9, 7
- Amino acids and related molecules: 8, 5
- Vitamins and Cofactor Biosynthesis: 7, 4
- Alanine and Aspartate Metabolism: 7, 10
- Carbohydrates and related molecules: 7, 3
- Anaplerotic Reactions: 7, 8
- Tyrosine metabolism: 6, 4
- Aromatic Compounds Degradation, B Ketoadipate pathway: 6, 1
- Lysine metabolism: 6, 5
- Valine, leucine and isoleucine degradation: 6, 5
- 4 hydroxyphenylacetate catabolism: 5, 1
- Sulfur metabolism: 4, 4
- Methylglyoxal Metabolism: 4, 7
- Glycine, serine, alanine, and threonine metabolism: 4, 4
- Central Metabolism: 4, 5
- Lipids: 3, 2
- Glycine, serine and threonine metabolism: 3, 3
- Aromatic Compound degradation: 3, 1
- Amino Acid Metabolism: 3, 4
- Folate biosynthesis: 3, 1
- Glutamate metabolism: 3, 3
- Fatty Acid Degradation: 2, 2
- Nucleotides and nucleic acids: 2, 3
- Nucleotide Metabolism: 2, 2
- TCA cycle: 2, 2
- Glycerolipid metabolism: 2, 3
- Redox Metabolism: 2, 3
- Other Amino Acid Metabolism: 2, 2
- Purine metabolism: 2, 1
- Riboflavin metabolism: 2, 2
- Fructose and mannose metabolism: 2, 2
- Energy Metabolism: 2, 1
- Galactose metabolism: 2, 1
- Glyoxylate and dicarboxylate metabolism: 2, 3
- Nitrogen metabolism: 2, 2
- Glutathione metabolism: 2, 1
- Pyrimidine metabolism: 2, 1
- Biomass and maintenance functions: 2, 3
- Respiration: 2, 2
- Pentose and glucuronate interconversions: 2, 0
- Xylan Metabolism: 2, 1
- Benzoate degradation: 1, 1
- Urea cycle and metabolism of amino groups: 1, 1
- Nucleotides: 1, 1
- Coenzymes and prosthetic groups: 1, 1
- Purine metabolism (De novo): 1, 2
- IMP Biosynthesis: 1, 2
- Stickland Reaction: 1, 1
- Ubiquinone Biosynthesis: 1, 1
- Cellulose Metabolism: 1, 0
- Phosphate and sulfur: 1, 0
- Membrane bioenergetics: 1, 0
- Membrane Metabolism: 1, 0
- Glyoxylate Metabolism: 1, 1
- Calvin cycle/Pentose phosphate pathway: 1, 1
- Butanoate metabolism: 1, 1
- Terpenoid backbone biosynthesis: 1, 1
- Citrate cycle (TCA cycle): 1, 0
- Channel-type facilitator: 1, 3
- Starch and sucrose metabolism: 1, 1
- Polyprenyl Metabolism: 1, 1
- Inositol phosphate metabolism: 1, 0
- 1 2 Propanediol Catabolism: 1, 1
- Inositol Metabolism: 1, 1
- NAD Metabolism: 1, 2
- Other: 1, 0
- Nitrite metabolism: 1, 1
- Aromatic Acid Breakdown: 1, 1
- Fatty Acid Metabolism: 1, 0
- Propanoate metabolism: 1, 1
- Vitamin B6 metabolism: 1, 1
- Pyridoxine Metabolism: 1, 1
- Alternate Carbon source: 1, 0
- Oxidoreduction of electron transfer metabolites: 1, 1
- SUC transport: 1, 0
- Cofactor and Prosthetic Group Metabolism: 1, 2

Biomass reaction Biomass reaction: 0.000215957 10-Formyltetrahydrofolate + 0.497466 L-Alanine + 0.000215957 S-Adenosyl-L-methionine + 0.286451 L-Arginine + 0.233442 L-Asparagine + 0.233442 L-Aspartate + 52.4155 ATP + 0.00504062 Calcium + 0.00504062 Chloride + 0.000557809 Coenzyme A + 9.68419e-05 Co2+ + 0.129292 CTP + 0.000686609 Cu2+ + 0.0886878 L-Cysteine + 0.0253397 DATP + 0.0261638 DCTP + 0.0261638 DGTP + 0.0253397 DTTP + 0.000215957 Flavin adenine dinucleotide oxidized + 0.00650293 Fe2+ + 0.00756142 Fe3+ + 0.254849 L-Glutamine + 0.254849 L-Glutamate + 0.59329 Glycine + 0.208303 GTP + 47.0666 H2O + 0.0917461 L-Histidine + 0.281354 L-Isoleucine + 0.189029 Potassium + 0.436303 L-Leucine + 0.332324 L-Lysine + 0.148832 L-Methionine + 0.00840103 Magnesium + 0.000215957 5,10-Methylenetetrahydrofolate + 0.000669178 Mn2+ + 9.68419e-05 Menaquinol 8 + 0.00177318 Nicotinamide adenine dinucleotide + 0.000432883 Nicotinamide adenine dinucleotide phosphate + 0.179414 L-Phenylalanine + 0.214074 L-Proline + 0.000215957 Pyridoxal 5'-phosphate + 0.000215957 Riboflavin + 0.208977 L-Serine + 0.004201 Sulfate + 0.000215957 5,6,7,8-Tetrahydrofolate + 0.000215957 Thiamine diphosphate + 0.245675 L-Threonine + 0.0550478 L-Tryptophan + 0.133541 L-Tyrosine + 0.0968419 Undecaprenyl-diphospho-N-acetylmuramoyl-(N-acetylglucosamine)-L-ala-D-glu-meso-2,6-diaminopimeloyl-D-ala-D-ala + 0.139553 UTP + 0.409798 L-Valine + 0.000330231 Zinc => 52.2462 ADP + 52.2462 H+ + 52.242 Phosphate + 0.749462 Diphosphate